Organism: Faecalibaculum rodentium. Proteins placed by automatic annotation (unreviewed entries).

Sub-pathway: uracil from uridine (phosphorylase route)
Step 1 of 1: uridine phosphorylase (EC 2.4.2.3); pyrimidine-nucleoside phosphorylase (EC 2.4.2.2). Genes: AALO17_01300 (A0A140DRI7)
  uridine + phosphate = alpha-D-ribose 1-phosphate + uracil [RHEA:24388]

Sub-pathway: UMP from uracil
Step 1 of 1: uracil phosphoribosyltransferase (EC 2.4.2.9). Genes: upp (AALO17_07700, A0A140DTC7)
  UMP + diphosphate = 5-phospho-alpha-D-ribose 1-diphosphate + uracil [RHEA:13017]

Pathway: UMP biosynthesis via salvage pathway (pyrimidine metabolism) in Faecalibaculum rodentium.
